DUMP biosynthesis in Dyella tabacisoli

Class: Pyrimidine metabolism. Proteins placed by automatic annotation (unreviewed entries).

Sub-pathway: dUMP from dCTP (dUTP route)
Step 1 of 2: dCTP deaminase (EC 3.5.4.13). Genes: dcd (DVJ77_02350, A0A369URQ4)
  dCTP + H2O + H(+) = dUTP + NH4(+) [RHEA:22680]
Step 2 of 2: dUTP diphosphatase (EC 3.6.1.23). Genes: dut (DVJ77_15070, A0A369UKD3)
  dUTP + H2O = dUMP + diphosphate + H(+) [RHEA:10248]
